Riboflavin biosynthesis in Roseicyclus mahoneyensis

Class: Cofactor biosynthesis. Proteins placed by automatic annotation (unreviewed entries).

Sub-pathway: 2-hydroxy-3-oxobutyl phosphate from D-ribulose 5-phosphate
Step 1 of 1: 3,4-dihydroxy-2-butanone-4-phosphate synthase (EC 4.1.99.12). Genes: ribB (C7455_103134, A0A316GJZ7)
  D-ribulose 5-phosphate = (2S)-2-hydroxy-3-oxobutyl phosphate + formate + H(+) [RHEA:18457]

Sub-pathway: 5-amino-6-(D-ribitylamino)uracil from GTP
Step 1 of 4: GTP cyclohydrolase II (EC 3.5.4.25). Genes: ribA (C7455_102121, A0A316GKG9)
  GTP + 4 H2O = 2,5-diamino-6-hydroxy-4-(5-phosphoribosylamino)-pyrimidine + formate + 2 phosphate + 3 H(+) [RHEA:23704]
Step 2 of 4: diaminohydroxyphosphoribosylaminopyrimidine deaminase (EC 3.5.4.26); 5-amino-6-(5-phosphoribosylamino)uracil reductase (EC 1.1.1.193). Genes: C7455_103128 (A0A316H0K3)
  2,5-diamino-6-hydroxy-4-(5-phosphoribosylamino)-pyrimidine + H2O + H(+) = 5-amino-6-(5-phospho-D-ribosylamino)uracil + NH4(+) [RHEA:21868]
  5-amino-6-(5-phospho-D-ribitylamino)uracil + NADP(+) = 5-amino-6-(5-phospho-D-ribosylamino)uracil + NADPH + H(+) [RHEA:17845]

Sub-pathway: riboflavin from 2-hydroxy-3-oxobutyl phosphate and 5-amino-6-(D-ribitylamino)uracil
Step 1 of 2: 6,7-dimethyl-8-ribityllumazine synthase (EC 2.5.1.78). Genes: ribH (C7455_103135, A0A316GIL8)
  (2S)-2-hydroxy-3-oxobutyl phosphate + 5-amino-6-(D-ribitylamino)uracil = 6,7-dimethyl-8-(1-D-ribityl)lumazine + phosphate + 2 H2O + H(+) [RHEA:26152]
